Glycogen biosynthesis in Sinomonas atrocyanea

Class: Glycan biosynthesis. Proteins placed by automatic annotation (unreviewed entries).

Member: glucose-1-phosphate adenylyltransferase (EC 2.7.7.27). Genes: glgC (SA2016_2010, A0A127A011)
  alpha-D-glucose 1-phosphate + ATP + H(+) = ADP-alpha-D-glucose + diphosphate [RHEA:12120]
Member: maltokinase (EC 2.7.1.175). Genes: glgB (SA2016_0791, A0A126ZY31)
  D-maltose + ATP = alpha-maltose 1-phosphate + ADP + H(+) [RHEA:31915]
